L-leucine biosynthesis in Mucilaginibacter mali

Class: Amino-acid biosynthesis. Proteins placed by automatic annotation (unreviewed entries).

Sub-pathway: L-leucine from 3-methyl-2-oxobutanoate
Step 2 of 4: 3-isopropylmalate dehydratase (EC 4.2.1.33). Genes: leuC (HQ865_05170, A0A7D4Q1S5), leuD (HQ865_05160, A0A7D4Q7I9)
  (2R,3S)-3-isopropylmalate = (2S)-2-isopropylmalate [RHEA:32287]
Step 3 of 4: 3-isopropylmalate dehydrogenase (EC 1.1.1.85). Genes: leuB (HQ865_05155, A0A7D4Q8X4)
  (2R,3S)-3-isopropylmalate + NAD(+) = 4-methyl-2-oxopentanoate + CO2 + NADH [RHEA:32271]
Step 4 of 4: branched-chain-amino-acid transaminase (EC 2.6.1.42). Genes: HQ865_18300 (A0A7D4TPA6)
  L-valine + 2-oxoglutarate = 3-methyl-2-oxobutanoate + L-glutamate [RHEA:24813]
  L-leucine + 2-oxoglutarate = 4-methyl-2-oxopentanoate + L-glutamate [RHEA:18321]
  L-isoleucine + 2-oxoglutarate = (S)-3-methyl-2-oxopentanoate + L-glutamate [RHEA:24801]
